Hexose metabolism in Shewanella sediminis HAW-EB3

Class: Carbohydrate metabolism. Proteins placed by automatic annotation (unreviewed entries).

Member: aldose 1-epimerase (EC 5.1.3.3). Genes: Ssed_4021 (A8G0K2)
  alpha-D-glucose = beta-D-glucose [RHEA:10264]
